umbelliferone biosynthesis

Organism: Oryza rufipogon
Source: OrufipogonCyc enzyme list, placed on PMN pathways by enzyme name (computationally predicted pathway/genome database)

Identifier: PWY-6982
Pathway class: Coumarins Biosynthesis
Linked pathways: 4-coumarate -> phenylpropanoid biosynthesis, initial reactions
Evidence in the reference record: computational

Summary (from the reference record of this pathway):
Umbelliferone is a coumarin found in all higher plants and an important intermediate in the synthesis of more complex derivatives, such as poly-hydroxylated/methoxylated/prenylated coumarins, furanocoumarins and pyranocoumarins. Early tracer experiments performed with Anthoxanthum nitens (vanilla grass) and Melilotus officinalis [PMID 13805037] and with Lavandula angustifolia (lavender) [PMID 13873722] showed that cinnamate is incorporated into coumarin and 7-hydroxycoumarins and that para-hydroxylation was a prerequisite for ortho-hydroxylation. These observations lead to proposing that umbelliferone is formed after the ortho-hydroxylation of 4-coumarate that leads to synthesis of 2,4-dihydroxycinnamate, and that the latter is subsequently transformed into umbelliferone by the spontaneous closure of the lactone ring, which occurs under acidic or neutral conditions (reviewed in ). 4-coumaroyl 2'-hydroxylase, a 2-oxoglutarate-dependent dioxygenase enzyme that catalyzes this hydroxylation, was identified much later from the common rue, Ruta graveolens [PMID 22168819]. The purified enzyme could not accept 4-coumarate, but catalyzed the hydroxylation of the activated form 4-coumaroyl-CoA, producing 2,4-dihydroxycinnamate which undergoes spontaneous lactonization to form umbelliferone. The same enzyme can also hydroxylate 6'-hydroxyferuloyl-CoA, forming 6'-hydroxyferuloyl-CoA that lactonizes spontaneously to form scopoletin [PMID 22168819] (see scopoletin biosynthesis). and

Reactions in order:
1. 4-coumarate + coenzyme A + ATP => (E)-4-coumaroyl-CoA + AMP + diphosphate (EC 6.2.1.12; 4-COUMARATE--COA-LIGASE-RXN)
   enzyme: 4-coumarate--CoA ligase, encoded by ORUFI06G09660, ORUFI09G20780, ORUFI02G30480, ORUFI06G25010, ORUFI03G02140, ORUFI03G03770, ORUFI08G08590, ORUFI02G05980
2. (E)-4-coumaroyl-CoA + 2-oxoglutarate + dioxygen => 2,4-dihydroxycinnamoyl-CoA + succinate + CO2 (EC 1.14.11; RXN-12963)
   no enzyme is linked to this step in the database
3. 2,4-dihydroxycinnamoyl-CoA => umbelliferone + coenzyme A (RXN-12965; spontaneous)

Genes (8): ORUFI06G09660, ORUFI09G20780, ORUFI02G30480, ORUFI06G25010, ORUFI03G02140, ORUFI03G03770, ORUFI08G08590, ORUFI02G05980
